Hydrolases: acting on acid anhydrides (EC 3.6) in the metabolic network bigg_iJN746 of Pseudomonas putida (strain ATCC 47054 / DSM 6125 / CFBP 8728 / NCIMB 11950 / KT2440)

- Guanosine-5'-triphosphate,3'-diphosphate diphosphatase (GTPDPDP): guanosine 3',5'-bis(diphosphate) + H(+) + phosphate <=> guanosine 3'-diphosphate 5'-triphosphate + H2O [cytoplasm]. Genes: PP_5216. EC 3.6.1.11
- Inorganic diphosphatase (PPA): diphosphate + H2O => H(+) + 2 phosphate [cytoplasm]. Genes: PP_0538. EC 3.6.1.1
- Phosphoribosyl-ATP pyrophosphatase (PRATPP): 1-(5-Phosphoribosyl)-ATP + H2O => diphosphate + H(+) + 1-(5-Phosphoribosyl)-AMP [cytoplasm]. Genes: PP_5015. EC 3.6.1.31
- Dihydroneopterin monophosphate dephosphorylase (DNMPPA): 7,8-dihydroneopterin 3'-phosphate + H2O => a 7,8-dihydroneopterin + phosphate [cytoplasm]. Genes: PP_5139 or PP_4261. EC 3.6.1, 3.6.1.-
- Ap4A hydrolase (AP4AH): P(1),P(4)-bis(5'-adenosyl) tetraphosphate + H2O => 2 ADP + 2 H(+) [cytoplasm]. Genes: PP_0399. EC 3.6.1.41
- Dihydroneopterin triphosphate pyrophosphatase (DNTPPA): 7,8-dihydroneopterin 3'-triphosphate + H2O => diphosphate + 7,8-dihydroneopterin 3'-phosphate + H(+) [cytoplasm]. Genes: PP_5139 or PP_4261. EC 3.6.1.67
- DUTP diphosphatase (DUTPDP): dUTP + H2O => diphosphate + H(+) + dUMP [cytoplasm]. Genes: PP_5286. EC 3.6.1.23
